# Protein homeostasis > proteolysis > serine-type peptidase activities > S54-class protease (RBL))

Organism: Fragaria vesca
Source: MapMan bin assignment (PLAZA 5.0)

Genes assigned to this bin (17):
- FvH4_4g21840
- FvH4_6g13560
- FvH4_7g29110
- FvH4_2g36120
- FvH4_5g13620
- FvH4_5g38430
- FvH4_5g13640
- FvH4_5g01700
- FvH4_6g45321
- FvH4_6g25340
- FvH4_6g29980
- FvH4_6g51270
- FvH4_6g21260
- FvH4_3g36420
- FvH4_5g29570
- FvH4_6g29990
- FvH4_7g19770

Identifier: 19.4.2.6
Parent bin: Protein homeostasis > proteolysis > serine-type peptidase activities
